MapMan bin: Phytohormone action > ethylene > biosynthesis > regulatory substrate adaptor of CUL3-BTB E3 ubiquitin ligase (ETO)
Species: Magnolia biondii
Database: MapMan bin assignment (PLAZA 5.0)
Identifier: 11.5.1.3
Parent bin: Phytohormone action > ethylene > biosynthesis

Genes assigned to this bin (1):
- MBI15_g21766_MAGBIO
